Taurine and hypotaurine metabolism - Brucella intermedia
KEGG pathway oin00430
Organism: Brucella intermedia (Prokaryotes > Bacteria > Alphaproteobacteria > Brucella)
Derived from the reference map by orthology, which does not show that the pathway is active here.
Class: Metabolism > Metabolism of other amino acids

[Phosphate acetyltransferase-acetate kinase pathway, acetyl-CoA => acetate (module M00579, complete in this genome)]
(1) Acetyl-CoA <=> Acetyl phosphate. Acetyl-CoA + Orthophosphate <=> CoA + Acetyl phosphate (R00230, EC 2.3.1.8). Catalysed by phosphate acetyltransferase: pta (IAR37_18745).
(2) Acetyl phosphate <=> Acetate. ATP + Acetate <=> ADP + Acetyl phosphate (R00315, EC 2.7.2.1). Catalysed by acetate kinase: IAR37_15165.

[Further reactions]
* Sulfoacetaldehyde => Acetyl phosphate + Sulfite. Sulfoacetaldehyde + Orthophosphate <=> Acetyl phosphate + Sulfite (R05651, EC 2.3.3.15). Catalysed by sulfoacetaldehyde acetyltransferase: xsc (IAR37_18740).
* L-Glutamate => 2-Oxoglutarate. L-Glutamate + NAD+ + H2O <=> 2-Oxoglutarate + Ammonia + NADH + H+ (R00243, EC 1.4.1.2). Catalysed by glutamate dehydrogenase: IAR37_00735.
* Taurine => Sulfoacetaldehyde. Taurine + H2O + 2 Ferricytochrome c <=> Sulfoacetaldehyde + Ammonia + 2 Ferrocytochrome c + 2 H+ (R01685, EC 1.4.2.-). Catalysed by taurine dehydrogenase small subunit: IAR37_18730; taurine dehydrogenase large subunit: IAR37_18735.
* Taurine => 5-L-Glutamyl-taurine. (5-L-Glutamyl)-peptide + Taurine <=> Peptide + 5-L-Glutamyl-taurine (R01687, EC 2.3.2.2). Catalysed by gamma-glutamyltranspeptidase / glutathione hydrolase: ggt (IAR37_14215).

[Modules complete in this genome]
* Phosphate acetyltransferase-acetate kinase pathway, acetyl-CoA => acetate (M00579)
